Organism: Candolleomyces aberdarensis. Proteins placed by automatic annotation (unreviewed entries).

Member: sulfate adenylyltransferase (EC 2.7.7.4); adenylyl-sulfate kinase (EC 2.7.1.25). Genes: MET3 (EST38_g4462, A0A4Q2DN35)
  sulfate + ATP + H(+) = adenosine 5'-phosphosulfate + diphosphate [RHEA:18133]
  adenosine 5'-phosphosulfate + ATP = 3'-phosphoadenylyl sulfate + ADP + H(+) [RHEA:24152]

Pathway: sulfate assimilation (sulfur metabolism) in Candolleomyces aberdarensis.
